Organism: Thermocladium modestius. Proteins placed by automatic annotation (unreviewed entries).

Other members. Genes: GCM10007981_19130 (A0A830H0Z2)

Pathway: L-methionine biosynthesis via de novo pathway (amino-acid biosynthesis) in Thermocladium modestius.
